Chlorophyll biosynthesis (light-independent) in Halomicronema hongdechloris C2206

Class: Porphyrin-containing compound metabolism. Proteins placed by automatic annotation (unreviewed entries).

Member: ferredoxin:protochlorophyllide reductase (ATP-dependent) (EC 1.3.7.7). Genes: chlN (XM38_005160, A0A1Z3HGY3), chlB (XM38_005360, A0A1Z3HH04), chlL (XM38_005180, A0A1Z3HH21)
  chlorophyllide a + oxidized 2[4Fe-4S]-[ferredoxin] + 2 ADP + 2 phosphate = protochlorophyllide a + reduced 2[4Fe-4S]-[ferredoxin] + 2 ATP + 2 H2O [RHEA:28202]
Member: magnesium-protoporphyrin IX monomethyl ester (oxidative) cyclase (EC 1.14.13.81). Genes: acsF3 (XM38_022230, A0A1Z3HLU3)
  Mg-protoporphyrin IX 13-monomethyl ester + 3 NADPH + 3 O2 + 2 H(+) = 3,8-divinyl protochlorophyllide a + 3 NADP(+) + 5 H2O [RHEA:33235]
